IMP biosynthesis via salvage pathway in Scardovia wiggsiae F0424

Class: Purine metabolism. Proteins placed by automatic annotation (unreviewed entries).

Sub-pathway: IMP from hypoxanthine
Step 1 of 1: hypoxanthine phosphoribosyltransferase (EC 2.4.2.8). Genes: HMPREF9156_00411 (J0LP93)
  GMP + diphosphate = guanine + 5-phospho-alpha-D-ribose 1-diphosphate [RHEA:25424]
  IMP + diphosphate = hypoxanthine + 5-phospho-alpha-D-ribose 1-diphosphate [RHEA:17973]
